Path2Models BMID000000141058: Chlorocyclohexane and chlorobenzene degradation
Organism: Burkholderia glumae (strain BGR1)
18 reactions and 23 genes.
The model assigns no subsystems; reactions are grouped by the KEGG pathway of their KEGG reaction, so a group may be only a fragment of its pathway. Arrows are two-way because the pipeline did not curate directions.

1. R06851, EC 1.14.13.-
   H2O + NADP(+) + benzene-1,2,4-triol <-> H(+) + hydroquinone + dioxygen + NADPH  (intracellular)
   Genes: bglu_2g02810

2. catechol:oxygen 1,2-oxidoreductase, EC 1.13.11.1
   2 H(+) + 2-chloro-cis,cis-muconate(2-) <-> 3-chlorocatechol + dioxygen  (intracellular)
   Genes: bglu_2g07160

3. catechol:oxygen 1,2-oxidoreductase, EC 1.13.11.1
   H(+) + 2,3,5-trichloro-cis,cis-muconate(2-) <-> dioxygen + 3,4,6-trichlorocatechol  (intracellular)
   Genes: bglu_2g07160

4. benzene,NADH:oxygene 1,2-oxidoreductase, EC 1.14.12.3
   H(+) + NADH(2-) + benzene + dioxygen <-> cis-1,2-dihydrobenzene-1,2-diol + NAD(+)  (intracellular)
   Genes: bglu_2g18570 or bglu_2g20100

5. R05448, EC 1.14.13.-
   H2O + 2,6-dichloro-p-hydroquinone + NAD(+) <-> H(+) + NADH(2-) + dioxygen + 2,6-dichlorophenol  (intracellular)
   Genes: bglu_2g02810

6. R05449, EC 1.14.13.-
   H2O + 2,6-dichloro-p-hydroquinone + Cl(-) + 2 NAD(+) <-> H(+) + 2 NADH(2-) + dioxygen + 2,4,6-trichlorophenol  (intracellular)
   Genes: bglu_2g02810

7. R05446, EC 1.14.13.-
   H2O + Cl(-) + 5-chlorohydroxyquinol + 2 NAD(+) <-> H(+) + 2 NADH(2-) + 2,5-dichloro-p-quinol + dioxygen  (intracellular)
   Genes: bglu_2g18570

8. R04258, EC 1.13.11.1
   2 H(+) + 3-chloro-cis,cis-muconate(2-) <-> 4-chlorocatechol + dioxygen  (intracellular)
   Genes: bglu_2g07160 or MetaCyc_GJI5_4215_MONOMER

9. tetrachlorocatechol:oxygen 1,2-oxidoreductase, EC 1.13.11.1
   H(+) + tetrachloro-cis,cis-muconate(2-) <-> dioxygen + tetrachlorocatechol  (intracellular)
   Genes: bglu_2g07160

10. 4-carboxymethylenebut-2-en-4-olide lactonohydrolase, EC 3.1.1.45
   H2O + trans-dienelactone <-> H(+) + maleylacetate  (intracellular)
   Genes: bglu_1g02030 or bglu_2g15990 or bglu_2g20650 or MetaCyc_GJI5_4043_MONOMER or MetaCyc_GJI5_5100_MONOMER or MetaCyc_GJI5_5568_MONOMER or MetaCyc_GJI5_204_MONOMER or MetaCyc_GJI5_3293_MONOMER

11. 4-Carboxymethylenebut-2-en-4-olide lactonohydrolase, EC 3.1.1.45
   H2O + 4-carboxylatomethylenebut-2-en-4-olide <-> H(+) + maleylacetate  (intracellular)
   Genes: bglu_1g02030 or bglu_2g15990 or bglu_2g20650 or MetaCyc_GJI5_4043_MONOMER or MetaCyc_GJI5_5100_MONOMER or MetaCyc_GJI5_5568_MONOMER or MetaCyc_GJI5_204_MONOMER or MetaCyc_GJI5_3293_MONOMER

12. 4-carboxymethylenebut-2-en-4-olide lactonohydrolase, EC 3.1.1.45
   H2O + 2,5-dichloro-trans-dienelactone <-> H(+) + 2,5-dichloro-4-oxohex-2-enedioate(2-)  (intracellular)
   Genes: bglu_1g02030 or bglu_2g15990 or bglu_2g20650

13. R05511, EC 3.1.1.45
   H2O + cis-2-chloro-4-carboxylatomethylenebut-2-en-1,4-olide <-> H(+) + 2-chloromaleylacetate  (intracellular)
   Genes: bglu_1g02030 or bglu_2g15990 or bglu_2g20650

14. R05390, EC 5.5.1.1
   H(+) + 3-chloro-cis,cis-muconate(2-) <-> CO(2) + Cl(-) + protoanemonin  (intracellular)
   Genes: bglu_2g07140

15. Protoanemonin lactonohydrolase, EC 3.1.1.45
   H2O + protoanemonin <-> H(+) + cis-Acetylacrylate  (intracellular)
   Genes: bglu_1g02030 or bglu_2g15990 or bglu_2g20650

16. Chloroacetic acid halidohydrolase, EC 3.8.1.10, 3.8.1.2, 3.8.1.3, 3.8.1.9
   H(+) + glycolate + Cl(-) <-> chloroacetate + H2O  (intracellular)
   Genes: bglu_1g32620 or bglu_1g04250 or bglu_1g12400 or bglu_2g10340 or bglu_2p0930 or MetaCyc_GJI5_5873_MONOMER or MetaCyc_GJI5_4535_MONOMER or MetaCyc_GJI5_1277_MONOMER

17. 2,3,5-trichlorodienelactone lactonohydrolase, EC 3.1.1.45
   H2O + 2,3,5-Trichlorodienelactone <-> H(+) + 2,3,5-trichloromaleylacetic acid  (intracellular)
   Genes: bglu_1g02030 or bglu_2g15990 or bglu_2g20650

18. 2-Chloro-2,5-dihydro-5-oxofuran-2-acetate lyase (decyclizing), EC 5.5.1.7
   H(+) + 3-chloro-cis,cis-muconate(2-) <-> (2-chloro-5-oxo-2,5-dihydro-2-furyl)acetate  (intracellular)
   Genes: MetaCyc_GJI5_4213_MONOMER

Genes: bglu_2g02810, bglu_1g02030, bglu_2g15990, bglu_2g20650, MetaCyc_GJI5_4043_MONOMER, MetaCyc_GJI5_5100_MONOMER, MetaCyc_GJI5_5568_MONOMER, MetaCyc_GJI5_204_MONOMER, MetaCyc_GJI5_3293_MONOMER, bglu_2g07160, bglu_1g32620, bglu_1g04250, bglu_1g12400, bglu_2g10340, bglu_2p0930, MetaCyc_GJI5_5873_MONOMER, MetaCyc_GJI5_4535_MONOMER, MetaCyc_GJI5_1277_MONOMER, bglu_2g18570, bglu_2g20100, MetaCyc_GJI5_4215_MONOMER, bglu_2g07140, MetaCyc_GJI5_4213_MONOMER